Galactose metabolism in Sapayoa aenigma

Class: Carbohydrate metabolism. Proteins placed by automatic annotation (unreviewed entries).

Member: aldose 1-epimerase (EC 5.1.3.3). Genes: Galm (SAPAEN_R08159, A0A7K7T145)
  alpha-D-glucose = beta-D-glucose [RHEA:10264]
  alpha-D-galactose = beta-D-galactose [RHEA:28675]
Member: UDP-glucose--hexose-1-phosphate uridylyltransferase (EC 2.7.7.12). Genes: Galt (SAPAEN_R05164, A0A7K7SPS5)
  alpha-D-galactose 1-phosphate + UDP-alpha-D-glucose = alpha-D-glucose 1-phosphate + UDP-alpha-D-galactose [RHEA:13989]
Member: UDP-glucose 4-epimerase (EC 5.1.3.2); UDP-N-acetylglucosamine 4-epimerase (EC 5.1.3.7). Genes: Gale (SAPAEN_R05908, A0A7K7SJJ3)
  UDP-alpha-D-glucose = UDP-alpha-D-galactose [RHEA:22168]
  UDP-N-acetyl-alpha-D-glucosamine = UDP-N-acetyl-alpha-D-galactosamine [RHEA:20517]
